Phenylalanine metabolism - Wenzhouxiangella sp. AB-CW3
KEGG pathway wez00360
Organism: Wenzhouxiangella sp. AB-CW3 (Prokaryotes > Bacteria > other Gammaproteobacteria > Wenzhouxiangella)
Genes are placed on KEGG's reference pathway by orthology. The organism may not use every step.
Class: Metabolism > Amino acid metabolism

[Reactions]
- Phenylpyruvate <=> L-Phenylalanine. L-Phenylalanine + 2-Oxoglutarate <=> Phenylpyruvate + L-Glutamate (R00694, EC 2.6.1.1, 2.6.1.9). Catalysed by aspartate aminotransferase: IC757_11245; histidinol-phosphate aminotransferase: IC757_11455, hisC (IC757_16275).
- Phenylpyruvate => 2-Hydroxyphenylacetate. Phenylpyruvate + Oxygen <=> 2-Hydroxyphenylacetate + CO2 (R01372, EC 1.13.11.27). Catalysed by 4-hydroxyphenylpyruvate dioxygenase: hppD (IC757_05200).
- 2-Phenylacetamide => Phenylacetic acid. 2-Phenylacetamide + H2O <=> Phenylacetic acid + Ammonia (R02540, EC 3.5.1.4). Catalysed by amidase: IC757_01455.
- L-Phenylalanine => 2-Phenylacetamide. L-Phenylalanine + Oxygen <=> 2-Phenylacetamide + CO2 (R00698, EC 1.11.1.21). Catalysed by catalase-peroxidase: katG (IC757_09815), katG (IC757_07555).
- L-Phenylalanine => L-Tyrosine. Tetrahydrobiopterin + L-Phenylalanine + Oxygen <=> Dihydrobiopterin + L-Tyrosine + H2O (R01795, EC 1.14.16.1). Catalysed by phenylalanine-4-hydroxylase: IC757_11330.
